Riboflavin biosynthesis in Collimonas arenae

Class: Cofactor biosynthesis. Proteins placed by automatic annotation (unreviewed entries).

Sub-pathway: 2-hydroxy-3-oxobutyl phosphate from D-ribulose 5-phosphate
Step 1 of 1: 3,4-dihydroxy-2-butanone-4-phosphate synthase (EC 4.1.99.12). Genes: ribB (LT85_3926, A0A0A1FHG7), ribB (CAter282_3453, A0A127PUD9)
  D-ribulose 5-phosphate = (2S)-2-hydroxy-3-oxobutyl phosphate + formate + H(+) [RHEA:18457]

Sub-pathway: 5-amino-6-(D-ribitylamino)uracil from GTP
Step 1 of 4: GTP cyclohydrolase II (EC 3.5.4.25). Genes: ribA (LT85_2394, A0A0A1FFC2), ribA (CAter282_2142, A0A127QII7)
  GTP + 4 H2O = 2,5-diamino-6-hydroxy-4-(5-phosphoribosylamino)-pyrimidine + formate + 2 phosphate + 3 H(+) [RHEA:23704]
Step 2 of 4: diaminohydroxyphosphoribosylaminopyrimidine deaminase (EC 3.5.4.26); 5-amino-6-(5-phosphoribosylamino)uracil reductase (EC 1.1.1.193). Genes: LT85_3887 (A0A0A1FH88), ribD (CAter282_3402, A0A127QNB4)
  2,5-diamino-6-hydroxy-4-(5-phosphoribosylamino)-pyrimidine + H2O + H(+) = 5-amino-6-(5-phospho-D-ribosylamino)uracil + NH4(+) [RHEA:21868]
  5-amino-6-(5-phospho-D-ribitylamino)uracil + NADP(+) = 5-amino-6-(5-phospho-D-ribosylamino)uracil + NADPH + H(+) [RHEA:17845]

Sub-pathway: riboflavin from 2-hydroxy-3-oxobutyl phosphate and 5-amino-6-(D-ribitylamino)uracil
Step 1 of 2: 6,7-dimethyl-8-ribityllumazine synthase (EC 2.5.1.78). Genes: ribH (LT85_3925, A0A0A1FE89), ribH (LT85_4622, A0A0A1FJA9), ribH (CAter282_3452, A0A127PU27), ribH2 (CAter282_4174, A0A127PVZ4)
  (2S)-2-hydroxy-3-oxobutyl phosphate + 5-amino-6-(D-ribitylamino)uracil = 6,7-dimethyl-8-(1-D-ribityl)lumazine + phosphate + 2 H2O + H(+) [RHEA:26152]
